Nitrate reduction (assimilation) in Nitrobacter vulgaris

Class: Nitrogen metabolism. Proteins placed by automatic annotation (unreviewed entries).

Other members. Genes: B2M20_15330 (A0A1V4HVI4)
